D-tagatose 6-phosphate degradation in Melghirimyces thermohalophilus

Class: Carbohydrate metabolism. Proteins placed by automatic annotation (unreviewed entries).

Sub-pathway: D-glyceraldehyde 3-phosphate and glycerone phosphate from D-tagatose 6-phosphate
Step 1 of 2: tagatose-6-phosphate kinase (EC 2.7.1.144). Genes: SAMN04488112_1014 (A0A1G6HJY6), SAMN04488112_12814 (A0A1G6RFZ0)
  D-tagatofuranose 6-phosphate + ATP = D-tagatofuranose 1,6-bisphosphate + ADP + H(+) [RHEA:12420]
